Path2Models BMID000000142614: genome-scale metabolic model of Cryptococcus gattii serotype B (strain WM276 / ATCC MYA-4071)
Generated automatically from KEGG and MetaCyc with the SuBliMinaL Toolbox for the Path2Models project (PMID 24180668). The file also holds 1017 placeholder transport steps without genes, one for each metabolite, which are not listed.

The model has 996 reactions, 1976 metabolites and 616 genes. Metabolites by compartment: intracellular 972, extracellular 971, biomass 33.
The model assigns no subsystems; reactions are grouped by the KEGG pathway of their KEGG reaction, so a group may be only a fragment of its pathway. Arrows are two-way because the pipeline did not curate directions.

Subsystems (reactions, genes):
- Purine metabolism: 61, 72
- Pyrimidine metabolism: 58, 63
- Fatty acid biosynthesis: 44, 10
- Arginine and proline metabolism: 41, 27
- Glycolysis / Gluconeogenesis: 39, 40
- Pyruvate metabolism: 38, 40
- Glycerophospholipid metabolism: 36, 30
- Glycine, serine and threonine metabolism: 34, 28
- Valine, leucine and isoleucine degradation: 33, 27
- Amino sugar and nucleotide sugar metabolism: 29, 31
- Alanine, aspartate and glutamate metabolism: 29, 26
- Cysteine and methionine metabolism: 29, 23
- Citrate cycle (TCA cycle): 26, 30
- Carbon fixation pathways in prokaryotes: 26, 42
- Fatty acid degradation: 26, 14
- Tryptophan metabolism: 25, 17
- Phenylalanine, tyrosine and tryptophan biosynthesis: 25, 15
- Starch and sucrose metabolism: 24, 27
- One carbon pool by folate: 24, 14
- Aminoacyl-tRNA biosynthesis: 24, 32
- Methane metabolism: 23, 31
- Fatty acid elongation: 23, 11
- Glutathione metabolism: 22, 23
- Valine, leucine and isoleucine biosynthesis: 22, 10
- Reactions with no subsystem: 21, 31
- Steroid biosynthesis: 21, 13
- Glyoxylate and dicarboxylate metabolism: 20, 23
- Butanoate metabolism: 19, 26
- Porphyrin and chlorophyll metabolism: 19, 17
- Folate biosynthesis: 19, 7
- Carbon fixation in photosynthetic organisms: 18, 22
- Pentose phosphate pathway: 18, 22
- Inositol phosphate metabolism: 18, 18
- Lysine degradation: 18, 19
- Propanoate metabolism: 17, 14
- Terpenoid backbone biosynthesis: 17, 17
- Pantothenate and CoA biosynthesis: 17, 16
- N-Glycan biosynthesis: 17, 22
- Galactose metabolism: 16, 13
- Tyrosine metabolism: 15, 16
- Ubiquinone and other terpenoid-quinone biosynthesis: 14, 8
- beta-Alanine metabolism: 14, 15
- Lysine biosynthesis: 14, 14
- Sphingolipid metabolism: 14, 11
- Various types of N-glycan biosynthesis: 13, 16
- Fructose and mannose metabolism: 12, 12
- Histidine metabolism: 12, 9
- Biosynthesis of unsaturated fatty acids: 11, 8
- Sulfur metabolism: 10, 8
- Glycerolipid metabolism: 10, 11
- Cyanoamino acid metabolism: 10, 10
- Riboflavin metabolism: 10, 8
- Vitamin B6 metabolism: 9, 6
- Phenylalanine metabolism: 8, 10
- Thiamine metabolism: 8, 4
- Nicotinate and nicotinamide metabolism: 8, 5
- Nitrogen metabolism: 7, 8
- Glycosylphosphatidylinositol(GPI)-anchor biosynthesis: 7, 12
- Taurine and hypotaurine metabolism: 6, 10
- Biotin metabolism: 6, 4
- Lipoic acid metabolism: 6, 3
- Pentose and glucuronate interconversions: 5, 5
- Selenocompound metabolism: 5, 5
- Streptomycin biosynthesis: 5, 8
- Ascorbate and aldarate metabolism: 4, 6
- Synthesis and degradation of ketone bodies: 4, 5
- Tropane, piperidine and pyridine alkaloid biosynthesis: 4, 5
- Ether lipid metabolism: 4, 6
- Arachidonic acid metabolism: 4, 5
- Steroid hormone biosynthesis: 4, 1
- Benzoate degradation: 3, 3
- Isoquinoline alkaloid biosynthesis: 3, 6
- D-Glutamine and D-glutamate metabolism: 3, 5
- Glucosinolate biosynthesis: 3, 1
- Other types of O-glycan biosynthesis: 3, 4
- alpha-Linolenic acid metabolism: 3, 1
- Sesquiterpenoid and triterpenoid biosynthesis: 3, 2
- Novobiocin biosynthesis: 2, 5
- C5-Branched dibasic acid metabolism: 2, 3
- Caprolactam degradation: 2, 2
- Glycosaminoglycan degradation: 2, 1
- Glycosphingolipid biosynthesis - ganglio series: 2, 1
- Chlorocyclohexane and chlorobenzene degradation: 2, 1
- Chloroalkane and chloroalkene degradation: 2, 3
- Retinol metabolism: 2, 3
- Aminobenzoate degradation: 1, 1
- Atrazine degradation: 1, 1
- Styrene degradation: 1, 2
- Tetracycline biosynthesis: 1, 1
- Aflatoxin biosynthesis: 1, 1
- Carotenoid biosynthesis: 1, 1
- Zeatin biosynthesis: 1, 1
- Fluorobenzoate degradation: 1, 1
- Phenylpropanoid biosynthesis: 1, 4
- Butirosin and neomycin biosynthesis: 1, 2
- Biosynthesis of ansamycins: 1, 3
- Geraniol degradation: 1, 1

Biomass reaction BIOMASS_REACTION: glycine + L-tyrosine zwitterion + L-aspartate(1-) + L-lysinium(1+) + L-threonine zwitterion + L-isoleucine zwitterion + L-leucine zwitterion + L-valine zwitterion + L-argininium(1+) + L-asparagine zwitterion + glutamate(1-) + L-glutamine zwitterion + L-proline + L-histidine zwitterion + L-alanine zwitterion + L-serine + L-cysteine zwitterion + L-methionine zwitterion + L-phenylalanine + L-tryptophan zwitterion + AMP + GMP(3-) + CMP + UMP(2-) + dAMP + dGMP(2-) + dCMP(2-) + dTMP + glycogen + ATP => ADP + phosphate + biomass